Pathway: Glycolysis / Gluconeogenesis - Mesomycoplasma flocculare
KEGG pathway mfq00010
Organism: Mesomycoplasma flocculare (Prokaryotes > Bacteria > Mycoplasmatota > Mesomycoplasma)
Derived from the reference map by orthology, which does not show that the pathway is active here.
Class: Metabolism > Carbohydrate metabolism

## Glycolysis (Embden-Meyerhof pathway), glucose => pyruvate (module M00001, complete in this genome)
Step 1: alpha-D-Glucose => alpha-D-Glucose 6-phosphate. ATP + alpha-D-Glucose <=> ADP + alpha-D-Glucose 6-phosphate (R01786, EC 2.7.1.2). Catalysed by glucokinase: MYF_00850.
Step 2: alpha-D-Glucose 6-phosphate <=> D-Fructose 6-phosphate (R13199, EC 5.3.1.9). Catalysed by glucose-6-phosphate isomerase: pgi (MYF_00765).
Step 3: D-Fructose 6-phosphate => D-Fructose 1,6-bisphosphate. ATP + D-Fructose 6-phosphate <=> ADP + D-Fructose 1,6-bisphosphate (R00756, EC 2.7.1.11). Catalysed by 6-phosphofructokinase 1: pfkA (MYF_00595).
Step 4: D-Fructose 1,6-bisphosphate <=> Glycerone phosphate + D-Glyceraldehyde 3-phosphate (R01068, EC 4.1.2.13). Catalysed by fructose-bisphosphate aldolase, class II: fba (MYF_00070), MYF_02760.
Step 5: Glycerone phosphate <=> D-Glyceraldehyde 3-phosphate. D-Glyceraldehyde 3-phosphate <=> Glycerone phosphate (R01015, EC 5.3.1.1). Catalysed by triosephosphate isomerase (TIM): tpiA (MYF_00550).
Step 6: D-Glyceraldehyde 3-phosphate <=> 3-Phospho-D-glyceroyl phosphate. D-Glyceraldehyde 3-phosphate + Orthophosphate + NAD+ <=> 3-Phospho-D-glyceroyl phosphate + NADH + H+ (R01061, EC 1.2.1.12). Catalysed by glyceraldehyde 3-phosphate dehydrogenase (phosphorylating): gap (MYF_00140).
Step 7: 3-Phospho-D-glyceroyl phosphate <=> 3-Phospho-D-glycerate. ATP + 3-Phospho-D-glycerate <=> ADP + 3-Phospho-D-glyceroyl phosphate (R01512, EC 2.7.2.3). Catalysed by phosphoglycerate kinase: pgk (MYF_00975).
Step 8: 3-Phospho-D-glycerate <=> 2-Phospho-D-glycerate. 2-Phospho-D-glycerate <=> 3-Phospho-D-glycerate (R01518, EC 5.4.2.12). Catalysed by 2,3-bisphosphoglycerate-independent phosphoglycerate mutase: gpmI (MYF_02875).
Step 9: 2-Phospho-D-glycerate <=> Phosphoenolpyruvate. 2-Phospho-D-glycerate <=> Phosphoenolpyruvate + H2O (R00658, EC 4.2.1.11). Catalysed by enolase 1/2/3: eno (MYF_01825).
Step 10: Phosphoenolpyruvate => Pyruvate. ATP + Pyruvate <=> ADP + Phosphoenolpyruvate (R00200, EC 2.7.1.40). Catalysed by pyruvate kinase: pyk (MYF_02150).

## Pyruvate oxidation, pyruvate => acetyl-CoA (module M00307, complete in this genome)
Step 1: Pyruvate + Thiamin diphosphate => 2-(alpha-Hydroxyethyl)thiamine diphosphate. Pyruvate + Thiamin diphosphate <=> 2-(alpha-Hydroxyethyl)thiamine diphosphate + CO2 (R00014, EC 1.2.4.1). Catalysed by pyruvate dehydrogenase E1 component subunit alpha: pdhA (MYF_00635); pyruvate dehydrogenase E1 component subunit beta: pdhB (MYF_00640).
Step 2: 2-(alpha-Hydroxyethyl)thiamine diphosphate + Enzyme N6-(lipoyl)lysine <=> [Dihydrolipoyllysine-residue acetyltransferase] S-acetyldihydrolipoyllysine + Thiamin diphosphate (R03270, EC 1.2.4.1). Catalysed by pyruvate dehydrogenase E1 component subunit alpha: pdhA; pyruvate dehydrogenase E1 component subunit beta: pdhB.
Step 3: [Dihydrolipoyllysine-residue acetyltransferase] S-acetyldihydrolipoyllysine <=> Acetyl-CoA + Enzyme N6-(dihydrolipoyl)lysine. Acetyl-CoA + Enzyme N6-(dihydrolipoyl)lysine <=> CoA + [Dihydrolipoyllysine-residue acetyltransferase] S-acetyldihydrolipoyllysine (R02569, EC 2.3.1.12). Catalysed by pyruvate dehydrogenase E2 component (dihydrolipoyllysine-residue acetyltransferase): pdhC (MYF_00895).
  Alternative to steps 1-3: Pyruvate => Acetyl-CoA. Pyruvate + CoA + NAD+ <=> Acetyl-CoA + CO2 + NADH + H+ (R00209, EC 1.2.1.104). Catalysed by pyruvate dehydrogenase E1 component subunit alpha: pdhA; pyruvate dehydrogenase E1 component subunit beta: pdhB; dihydrolipoyl dehydrogenase: pdhD (MYF_00890); pyruvate dehydrogenase E2 component (dihydrolipoyllysine-residue acetyltransferase): pdhC.
Step 4: Enzyme N6-(dihydrolipoyl)lysine <=> Enzyme N6-(lipoyl)lysine. Enzyme N6-(dihydrolipoyl)lysine + NAD+ <=> Enzyme N6-(lipoyl)lysine + NADH + H+ (R07618, EC 1.8.1.4). Catalysed by dihydrolipoyl dehydrogenase: pdhD.

## Further reactions
  beta-D-Glucose => beta-D-Glucose 6-phosphate. ATP + beta-D-Glucose <=> ADP + beta-D-Glucose 6-phosphate (R01600, EC 2.7.1.2). Catalysed by glucokinase: MYF_00850.
  alpha-D-Glucose 6-phosphate <=> beta-D-Glucose 6-phosphate (R02739, EC 5.3.1.9). Catalysed by glucose-6-phosphate isomerase: pgi.
  alpha-D-Glucose 6-phosphate <=> beta-D-Fructose 6-phosphate (R02740, EC 5.3.1.9). Catalysed by glucose-6-phosphate isomerase: pgi.
  (S)-Lactate <=> Pyruvate. (S)-Lactate + NAD+ <=> Pyruvate + NADH + H+ (R00703, EC 1.1.1.27). Catalysed by L-lactate dehydrogenase: ldh (MYF_01145), MYF_02205.
  D-Glucose => alpha-D-Glucose 6-phosphate. Protein N(pi)-phospho-L-histidine + D-Glucose <=> Protein histidine + alpha-D-Glucose 6-phosphate (R02738, EC 2.7.1.199). Catalysed by glucose PTS system EIICBA or EIICB component: ptsG (MYF_02940).

## Modules complete in this genome
  Glycolysis, core module involving three-carbon compounds (M00002)
  Glycolysis (Embden-Meyerhof pathway), glucose => pyruvate (M00001)
  Pyruvate oxidation, pyruvate => acetyl-CoA (M00307)
